# Base excision repair - Solicola gregarius
KEGG pathway sgrg03410
Organism: Solicola gregarius (Prokaryotes > Bacteria > Actinomycetota > Solicola)
The steps and any description are KEGG's general ones. This genome's genes are matched to them by orthology.
Class: Genetic Information Processing > Replication and repair

Base excision repair (BER) is the predominant DNA damage repair pathway for the processing of small base lesions, derived from oxidation and alkylation damages. BER is normally defined as DNA repair initiated by lesion-specific DNA glycosylases and completed by either of the two sub-pathways: short-patch BER where only one nucleotide is replaced and long-patch BER where 2-13 nucleotides are replaced. Each sub-pathway of BER relies on the formation of protein complexes that assemble at the site of the DNA lesion and facilitate repair in a coordinated fashion. This process of complex formation appears to provide an increase in specificity and efficiency to the BER pathway, thereby facilitating the maintenance of genome integrity by preventing the accumulation of highly toxic repair intermediates.

Genes
- nth (L0C25_12045): endonuclease III [K10773; EC 3.2.2.-, 4.2.99.18]
- L0C25_06995: uracil-DNA glycosylase [K03648; EC 3.2.2.27]
- L0C25_07815: A/G-specific adenine glycosylase [K03575; EC 3.2.2.31]
- L0C25_22245: DNA-3-methyladenine glycosylase [K03652; EC 3.2.2.21]
- mutM (L0C25_01015): bifunctional DNA-formamidopyrimidine glycosylase/DNA-(apurinic or apyrimidinic site) lyase [K10563; EC 3.2.2.23, 4.2.99.18]
- L0C25_10915: Fpg/Nei family DNA glycosylase [K10563; EC 3.2.2.23, 4.2.99.18]
- L0C25_17260: Fpg/Nei family DNA glycosylase [K05522; EC 3.2.2.-, 4.2.99.18]
- L0C25_18660: Fpg/Nei family DNA glycosylase [K05522; EC 3.2.2.-, 4.2.99.18]
- L0C25_01140: helix-turn-helix domain-containing protein [K13529; EC 3.2.2.21]
- L0C25_09185: DNA-3-methyladenine glycosylase I [K01246; EC 3.2.2.20]
- L0C25_05335: uracil-DNA glycosylase [K21929; EC 3.2.2.27]
- L0C25_07540: exodeoxyribonuclease III [K01142; EC 3.1.11.2]
- L0C25_13515: exodeoxyribonuclease III [K01142; EC 3.1.11.2]
- L0C25_09720: deoxyribonuclease IV [K01151; EC 3.1.21.2]
- polA (L0C25_22790): DNA polymerase I [K02335; EC 2.7.7.7]
- ligA (L0C25_01870): NAD-dependent DNA ligase LigA [K01972; EC 6.5.1.2]
